MapMan bin: Vesicle trafficking > ER export trafficking > Coat protein II (COPII) coatomer machinery > coat protein complex > Sec23/24 cargo adaptor subcomplex > component Sec23
Species: Eragrostis curvula
Database: MapMan bin assignment (PLAZA 5.0)
Identifier: 22.1.1.1.3.1
Parent bin: Vesicle trafficking > ER export trafficking > Coat protein II (COPII) coatomer machinery > coat protein complex > Sec23/24 cargo adaptor subcomplex

Genes assigned to this bin (6):
EJB05_53974, EJB05_04572, EJB05_55284, EJB05_28125, EJB05_48716, EJB05_43321
